# TNF signaling pathway - Arvicola amphibius (Eurasian water vole)
KEGG pathway aamp04668
Organism: Arvicola amphibius (Eurasian water vole) (Eukaryotes > Animals > Mammals > Rodents)
Genes are placed on KEGG's reference pathway by orthology. The organism may not use every step.
Class: Environmental Information Processing > Signal transduction

[Interactions and regulation (reference wiring, genes placed by orthology)]
Tnf activates Tnfrsf1a.
Tnfrsf1a activates Tradd.
Tnfrsf1a dissociates from Bag4.
Traf2/Traf5 activates Map3k7, Map3k14 and Birc2/119809564 [BIRC2_3].
Birc2/119809564 [BIRC2_3] ubiquitinates Ripk1.
Ripk1 activates Ikbkg.
Map3k7 phosphorylates Map2k4/Map2k7, Map2k3/Map2k6 and Ikbkb.
Map2k3/Map2k6 phosphorylates Mapk11 group (Mapk11, Mapk12, Mapk13, Mapk14).
Mapk11 group activates Cebpb.
Mapk11 group acts indirectly on Rps6ka5/Rps6ka4.
Rps6ka5/Rps6ka4 activates Creb1 group (Creb1, Creb3l4, Creb3l2, Creb3l1, Creb3l3, Creb3, Atf2, Atf4, Creb5, Atf6b).
Map2k4/Map2k7 phosphorylates Mapk9/Mapk10/Mapk8.
Mapk9/Mapk10/Mapk8 acts indirectly on Jun/Fos.
Mapk9/Mapk10/Mapk8 activates Itch by phosphorylation.
Itch inhibits Cflar.
Cflar inhibits Casp8.
Casp8 activates Casp7 and Casp3.
Ikbkb phosphorylates Nfkbia.
Nfkbia dissociates from Rela/Nfkb1.
Rela/Nfkb1 induces expression of Cflar.
Map3k14 phosphorylates Chuk.
Map3k5 activates Map2k4/Map2k7.
Map3k8 activates Map2k4/Map2k7.
Map3k8 phosphorylates Map2k1.
Map2k1 phosphorylates Mapk3/Mapk1.
Mapk3/Mapk1 acts indirectly on Rps6ka5/Rps6ka4.
Ripk1 binds Ripk3.
Ripk3 phosphorylates Mlkl.
Mlkl activates Pgam5.
Ripk1 activates Fadd by phosphorylation.
Fadd activates Casp8.
Pgam5 activates Dnm1l by dephosphorylation.
Tnf/Lta activates Tnfrsf1b.
Tnfrsf1b activates Traf2 and Dab2ip.
Tnfrsf1b indirectly activates Irf1.
Traf2 activates Pik3cb group (Pik3cb, Pik3cd, Pik3ca, Pik3r1, Pik3r2, 119817743 [PIK3R1_2_3]), Map3k14 and Birc2/119809564 [BIRC2_3].
Map3k14 phosphorylates Ikbkg/Ikbkb/Chuk.
Ikbkg/Ikbkb/Chuk phosphorylates Nfkbia.
Pik3cb group acts indirectly on Akt1/Akt2/Akt3 (phosphorylation).
Birc2/119809564 [BIRC2_3] activates Ripk1.
Ripk1 activates Map2k3.
Map2k3 phosphorylates Mapk11 group.
Dab2ip acts indirectly on Mapk9/Mapk10/Mapk8.
Mapk9/Mapk10/Mapk8 phosphorylates Jun.
Irf1 induces expression of Ifnb1/119817276 [IFNB].

[Genes]
Pik3cb (119810503): phosphatidylinositol 4,5-bisphosphate 3-kinase catalytic subunit beta isoform isoform X1 [K00922; EC 2.7.1.153]
Pik3cd (119816315): phosphatidylinositol 4,5-bisphosphate 3-kinase catalytic subunit delta isoform isoform X1 [K00922; EC 2.7.1.153]
Pik3ca (119826317): LOW QUALITY PROTEIN: phosphatidylinositol 4,5-bisphosphate 3-kinase catalytic subunit alpha isoform [K00922; EC 2.7.1.153]
119810022: stromelysin-1 [K01394; EC 3.4.24.17]
Mmp9 (119815014): matrix metalloproteinase-9 [K01403; EC 3.4.24.35]
Casp3 (119812861): caspase-3 [K02187; EC 3.4.22.56]
Fadd (119802203): FAS-associated death domain protein [K02373]
Nfkb1 (119801102): nuclear factor NF-kappa-B p105 subunit isoform X1 [K02580]
Pik3r1 (119808979): phosphatidylinositol 3-kinase regulatory subunit alpha isoform X1 [K02649]
Pik3r2 (119812102): phosphatidylinositol 3-kinase regulatory subunit beta [K02649]
119817743: phosphoinositide-3-kinase regulatory subunit alpha/beta/delta [K02649]
Ripk1 (119816683): receptor-interacting serine/threonine-protein kinase 1 [K02861; EC 2.7.11.1]
Tnf (119822506): tumor necrosis factor [K03156]
Tnfrsf1a (119808154): tumor necrosis factor receptor superfamily member 1A isoform X1 [K03158]
Tradd (119801899): tumor necrosis factor receptor type 1-associated DEATH domain protein [K03171]
Traf1 (119819361): TNF receptor-associated factor 1 [K03172]
Traf2 (119818726): TNF receptor-associated factor 2 isoform X1 [K03173; EC 2.3.2.27]
Traf3 (119818887): TNF receptor-associated factor 3 isoform X1 [K03174]
Map2k1 (119809903): dual specificity mitogen-activated protein kinase kinase 1 [K04368; EC 2.7.12.2]
Mapk3 (119813356): mitogen-activated protein kinase 3 [K04371; EC 2.7.11.24]
Mapk1 (119824680): mitogen-activated protein kinase 1 [K04371; EC 2.7.11.24]
Atf4 (119822546): cyclic AMP-dependent transcription factor ATF-4 [K04374]
Fos (119819161): proto-oncogene c-Fos [K04379]
Fas (119804936): tumor necrosis factor receptor superfamily member 6 [K04390]
Casp7 (119804312): caspase-7 isoform X1 [K04397; EC 3.4.22.60]
Casp8 (119803862): caspase-8 [K04398; EC 3.4.22.61]
Tab1 (119822536): TGF-beta-activated kinase 1 and MAP3K7-binding protein 1 [K04403]
Tab2 (119820349): TGF-beta-activated kinase 1 and MAP3K7-binding protein 2 [K04404]
Map3k8 (119817321): mitogen-activated protein kinase kinase kinase 8 [K04415; EC 2.7.11.25]
Map3k5 (119820587): mitogen-activated protein kinase kinase kinase 5 [K04426; EC 2.7.11.25]
Map3k7 (119826355): mitogen-activated protein kinase kinase kinase 7 isoform X1 [K04427; EC 2.7.11.25]
Map2k4 (119813036): dual specificity mitogen-activated protein kinase kinase 4 isoform X1 [K04430; EC 2.7.12.2]
Map2k7 (119824883): dual specificity mitogen-activated protein kinase kinase 7 isoform X1 [K04431; EC 2.7.12.2]
Map2k3 (119813155): dual specificity mitogen-activated protein kinase kinase 3 [K04432; EC 2.7.12.2]
Map2k6 (119812035): dual specificity mitogen-activated protein kinase kinase 6 isoform X1 [K04433; EC 2.7.12.2]
Mapk9 (119811270): LOW QUALITY PROTEIN: mitogen-activated protein kinase 9 [K04440; EC 2.7.11.24]
Mapk10 (119813574): mitogen-activated protein kinase 10 [K04440; EC 2.7.11.24]
Mapk8 (119827427): mitogen-activated protein kinase 8 isoform X1 [K04440; EC 2.7.11.24]
Mapk11 (119822988): mitogen-activated protein kinase 11 [K04441; EC 2.7.11.24]
Mapk12 (119823276): mitogen-activated protein kinase 12 [K04441; EC 2.7.11.24]
Mapk13 (119823839): mitogen-activated protein kinase 13 isoform X1 [K04441; EC 2.7.11.24]
Mapk14 (119823840): mitogen-activated protein kinase 14 isoform X1 [K04441; EC 2.7.11.24]
Rps6ka5 (119819333): ribosomal protein S6 kinase alpha-5 isoform X1 [K04445; EC 2.7.11.1]
Jun (119816694): transcription factor AP-1 [K04448]
Atf2 (119819075): cyclic AMP-dependent transcription factor ATF-2 isoform X1 [K04450]
Akt1 (119818643): RAC-alpha serine/threonine-protein kinase isoform X1 [K04456; EC 2.7.11.1]
Akt2 (119820487): RAC-beta serine/threonine-protein kinase [K04456; EC 2.7.11.1]
Akt3 (119827246): RAC-gamma serine/threonine-protein kinase isoform X1 [K04456; EC 2.7.11.1]
Map3k14 (119813599): mitogen-activated protein kinase kinase kinase 14 [K04466; EC 2.7.11.25]
Chuk (119816335): inhibitor of nuclear factor kappa-B kinase subunit alpha isoform X1 [K04467; EC 2.7.11.10]
Il1b (119814887): interleukin-1 beta [K04519]
Socs3 (119812431): suppressor of cytokine signaling 3 [K04696]
Cflar (119803853): LOW QUALITY PROTEIN: CASP8 and FADD-like apoptosis regulator [K04724]
Xiap (119804616): E3 ubiquitin-protein ligase XIAP isoform X1 [K04725; EC 2.3.2.27]
Nfkbia (119818958): NF-kappa-B inhibitor alpha [K04734]
Rela (119803437): transcription factor p65 isoform X1 [K04735]
Tnfrsf1b (119817843): tumor necrosis factor receptor superfamily member 1B [K05141]
Il18r1 (119823099): interleukin-18 receptor 1 [K05173]
Il6 (119808459): interleukin-6 [K05405]
Ifnb1 (119816165): LOW QUALITY PROTEIN: interferon beta [K05415]
119817276: interferon beta [K05415]
Lif (119825362): leukemia inhibitory factor [K05419]
Csf2 (119813689): granulocyte-macrophage colony-stimulating factor isoform X1 [K05427]
Vegfd (119805399): LOW QUALITY PROTEIN: vascular endothelial growth factor D [K05449]
Vegfc (119812191): vascular endothelial growth factor C [K05449]
Csf1 (119801389): macrophage colony-stimulating factor 1 isoform X1 [K05453]
Lta (119822513): lymphotoxin-alpha [K05468]
119816212: C-X-C motif chemokine 1/2/3 [K05505]
119816216: C-X-C motif chemokine 1/2/3 [K05505]
119805712: C-X-C motif chemokine 5/6 [K05506]
Cx3cl1 (119801983): fractalkine [K05508]
Itch (119814200): E3 ubiquitin-protein ligase Itchy homolog [K05632; EC 2.3.2.26]
Creb1 (119820446): cyclic AMP-responsive element-binding protein 1 isoform X1 [K05870]
Jag1 (119815184): LOW QUALITY PROTEIN: protein jagged-1 [K06052]
Adam17 (119807826): disintegrin and metalloproteinase domain-containing protein 17 isoform X1 [K06059; EC 3.4.24.86]
Icam1 (119810539): intercellular adhesion molecule 1 [K06490]
Sele (119827656): E-selectin [K06494]
Vcam1 (119801321): vascular cell adhesion protein 1 [K06527]
Ikbkb (119812324): inhibitor of nuclear factor kappa-B kinase subunit beta [K07209; EC 2.7.11.10]
Ikbkg (119804668): NF-kappa-B essential modulator isoform X1 [K07210]
Mmp14 (119800000): matrix metalloproteinase-14 [K07763; EC 3.4.24.80]
Cyld (119801801): ubiquitin carboxyl-terminal hydrolase CYLD isoform X1 [K08601; EC 3.4.19.12]
Ripk3 (119800090): receptor-interacting serine/threonine-protein kinase 3 [K08847; EC 2.7.11.1]
Mlkl (119801989): mixed lineage kinase domain-like [K08849; EC 2.7.11.1]
Junb (119801677): transcription factor jun-B [K09028]
Creb5 (119807891): cyclic AMP-responsive element-binding protein 5 [K09047]
Creb3l4 (119801303): cyclic AMP-responsive element-binding protein 3-like protein 4 [K09048]
Creb3l2 (119806715): cyclic AMP-responsive element-binding protein 3-like protein 2 isoform X1 [K09048]
Creb3l1 (119814789): cyclic AMP-responsive element-binding protein 3-like protein 1 isoform X1 [K09048]
Creb3l3 (119821362): cyclic AMP-responsive element-binding protein 3-like protein 3 [K09048]
Creb3 (119826298): cyclic AMP-responsive element-binding protein 3 [K09048]
Atf6b (119822471): cyclic AMP-dependent transcription factor ATF-6 beta isoform X1 [K09049]
Bcl3 (119820772): B-cell CLL/lymphoma 3 protein [K09258]
Irf1 (119811273): interferon regulatory factor 1 [K09444]
Bag4 (119811740): BCL2-associated athanogene 4 [K09558]
Traf5 (119827796): TNF receptor-associated factor 5 [K09849]
Cebpb (119814801): CCAAT/enhancer binding protein (C/EBP), beta [K10048]
Nod2 (119802037): nucleotide-binding oligomerization domain-containing protein 2 [K10165]
Tnfaip3 (119820781): tumor necrosis factor alpha-induced protein 3 isoform X1 [K11859; EC 3.4.19.12]
Ptgs2 (119827843): prostaglandin G/H synthase 2 [K11987; EC 1.14.99.1]
Ccl5 (119811677): C-C motif chemokine 5 [K12499]
Cxcl10 (119810520): C-X-C motif chemokine 10 [K12671]
Tab3 (119804920): TGF-beta-activated kinase 1 and MAP3K7-binding protein 3 isoform X1 [K12793]
119812596: C-C motif chemokine 2 [K14624]
119812726: C-C motif chemokine 2 [K14624]
Ccl20 (119821522): C-C motif chemokine 20 isoform X1 [K14625]
Pgam5 (119825681): serine/threonine-protein phosphatase PGAM5 [K15637; EC 3.1.3.16]
119809564: baculoviral IAP repeat-containing protein 3 [K16060]
Birc2 (119809632): baculoviral IAP repeat-containing protein 2 isoform X1 [K16060]
Edn1 (119816881): endothelin-1 [K16366]
Rps6ka4 (119812480): ribosomal protein S6 kinase alpha-4 isoform X1 [K16510; EC 2.7.11.1]
Dnm1l (119824851): dynamin 1-like protein [K17065; EC 3.6.5.5]
Dab2ip (119818763): disabled homolog 2-interacting protein [K19901]
Frmd8 (119825291): FERM domain-containing protein 8 [K23972]
